Glycerophospholipid metabolism in Aliidiomarina soli

Class: Membrane lipid metabolism. Proteins placed by automatic annotation (unreviewed entries).

Member: glycerol-3-phosphate dehydrogenase [NAD(P)(+)] (EC 1.1.1.94); glycerol-3-phosphate dehydrogenase (NAD(+)) (EC 1.1.1.8). Genes: gpsA (CWE14_05420, A0A432WJH0)
  sn-glycerol 3-phosphate + NAD(+) = dihydroxyacetone phosphate + NADH + H(+) [RHEA:11092]
  sn-glycerol 3-phosphate + NADP(+) = dihydroxyacetone phosphate + NADPH + H(+) [RHEA:11096]
